Organism: Triticum dicoccoides
Source: MapMan bin assignment (PLAZA 5.0)

Genes assigned to this bin (1):
- TRIDC2BG033860

MapMan bin: Protein biosynthesis > ribosome biogenesis > rRNA biosynthesis > post-transcriptional rRNA modification > methylation > rRNA adenosine dimethylase (DIM1B)
Identifier: 17.1.1.2.1.2
Parent bin: Protein biosynthesis > ribosome biogenesis > rRNA biosynthesis > post-transcriptional rRNA modification > methylation
